Organism: Bacteroides sp. D22
Category: Metabolite Pathway / Metabolic
Propagated by homology from SMP0000854

## Summary
Beta-D-glucuronosides, D-glucuronate and D-fructuronate can be used as a source of carbon for E.coli. They are imported into E.coli's periplasmic space by membrane-associated protein (UidC/gusC), and are further imported into cytoplasm by hydrogen symporter. Beta-glucuronides undergoes hydrolysis by beta-D-glucuronidase to form D-glucuronate. D-glucuronate is isomerized by D-glucuronate isomerase to form D-fructuronate. D-fructuronate is further reduced to D-mannonate by D-mannonate oxidoreductase. D-mannonate dehydratase dehydrated to yield 2-dehydro-3-deoxy-D-gluconate. At this point, a common enzyme, 2-keto-3-deoxygluconokinase, phosphorylates 2-dehydro-3-deoxy-D-gluconate to yield 2-dehydro-3-deoxy-D-gluconate-6-phosphate. This product is then process by KHG/KDPG aldolase which in turn produces D-Glyceraldehyde 3-phosphate and Pyruvic Acid which then go into their respective sub pathways: glycolysis and pyruvate dehydrogenase. The pathway can also start from 3 other points: a hydrogen ion symporter (gluconate/fructuronate transporter GntP) of D-fructuronate, a hydrogen ion symporter (Hexuronate transporter) of aldehydo-D-galacturonate that spontaneously turns into D-tagaturonate. This compound can also be obtained by the reaction of aldehydo-L-galactonate with a NAD dependent l-galactonate oxidoreductase resulting in the release of NADH, hydrogen ion. Tagaturonate then undergoes an NADH-dependent reduction to D-altronate through an altronate oxidoreductase. D-altronate undergoes dehydration to yield 2-dehydro-3-deoxy-D-gluconate, the third and last point where the reaction can start from a hydrogen symporter of a 2-dehydro-3-deoy-D-gluconate.

## Reactions among these elements
1. D-glucopyranuronate => aldehydo-D-glucuronate
2. D-tagaturonate + NADH + Hydrogen Ion => NAD + D-Altronate; catalysed by altronate oxidoreductase

## Compounds and other labels in the diagram
2-Keto-3-deoxy-6-phosphogluconic acid; 2-Keto-3-deoxy-D-gluconic acid; aldehydo-D-galacturonate; aldehydo-D-glucuronate; aldehydo-L-galactonate; Benzyl alcohol; Bilirubin diglucuronide; D-Altronate; D-fructuronate; D-glucopyranuronate; D-Glyceraldehyde 3-phosphate; D-mannonate; D-tagaturonate; NAD; NADH; Protein; Pyruvic acid; Zinc (II) ion

Pathway: Hexuronide and Hexuronate Degradation (SMP0437325)